DTTP biosynthesis in Paenibacillus albiflavus

Class: Pyrimidine metabolism. Proteins placed by automatic annotation (unreviewed entries).

Member: thymidylate synthase (EC 2.1.1.45). Genes: thyA (E0485_19455, A0A4R4E577)
  dUMP + (6R)-5,10-methylene-5,6,7,8-tetrahydrofolate = 7,8-dihydrofolate + dTMP [RHEA:12104]
